Phytoene biosynthesis in Pengzhenrongella sicca

Class: Carotenoid biosynthesis. Proteins placed by automatic annotation (unreviewed entries).

Other members. Genes: J4E96_01070 (A0A8A4ZE49)
